Pathway: FoxO signaling pathway - Larus michahellis (yellow-legged gull)
KEGG pathway lmic04068
Organism: Larus michahellis (yellow-legged gull) (Eukaryotes > Animals > Birds > other Neoaves)
Genes are placed on KEGG's reference pathway by orthology. The organism may not use every step.
Only part of this genome's gene assignments is listed here.
Class: Environmental Information Processing > Signal transduction

The forkhead box O (FOXO) family of transcription factors regulates the expression of genes in cellular physiological events including apoptosis, cell-cycle control, glucose metabolism, oxidative stress resistance, and longevity. A central regulatory mechanism of FOXO proteins is phosphorylation by the serine-threonine kinase Akt/protein kinase B (Akt/PKB), downstream of phosphatidylinositol 3-kinase (PI3K), in response to insulin or several growth factors. Phosphorylation at three conserved residues results in the export of FOXO proteins from the nucleus to the cytoplasm, thereby decreasing expression of FOXO target genes. In contrast, the stress-activated c-Jun N-terminal kinase (JNK) and the energy sensing AMP-activated protein kinase (AMPK), upon oxidative and nutrient stress stimuli phosphorylate and activate FoxOs. Aside from PKB, JNK and AMPK, FOXOs are regulated by multiple players through several post-translational modifications, including phosphorylation, but also acetylation, methylation and ubiquitylation.

[Interactions and regulation (reference wiring, genes placed by orthology)]
- TGFB2/TGFB3 activates TGFBR1/TGFBR2/141746859 [TGFBR2].
- TGFBR1/TGFBR2/141746859 [TGFBR2] activates SMAD3.
- ADP activates STK11.
- STK11 activates PRKAA1 group (PRKAA1, PRKAA2, PRKAB2, PRKAB1, PRKAG1, PRKAG2, PRKAG3, 141735493 [PRKAA]) and FOXO1 group (FOXO1, FOXO3, FOXO4, FOXO6) by phosphorylation.
- PRKAA1 group activates FOXO1 group by phosphorylation.
- AMP activates STK11.
- SMAD4/141734437 [SMAD4] activates SMAD3.
- MAPK10/MAPK8/MAPK9 activates FOXO1 group by phosphorylation.
- STK4 activates FOXO1 group by phosphorylation.
- NLK inhibits FOXO1 group by phosphorylation.
- IGF1 activates IGF1R.
- IGF1R activates IRS1/IRS2/IRS4.
- IRS1/IRS2/IRS4 activates PIK3CA group (PIK3CA, PIK3CB, PIK3CD, PIK3R2, PIK3R1, PIK3R3).
- PIK3CA group activates Phosphatidylinositol-3,4,5-trisphosphate.
- Phosphatidylinositol-3,4,5-trisphosphate activates PDPK1.
- PDPK1 activates CHUK/IKBKB, AKT3/AKT1/141736789 [AKT] and SGK1/SGK2/SGK3 by phosphorylation.
- SGK1/SGK2/SGK3 inhibits FOXO1 group by phosphorylation.
- AKT3/AKT1/141736789 [AKT] activates CHUK/IKBKB by phosphorylation.
- AKT3/AKT1/141736789 [AKT] inhibits FOXO1 group by phosphorylation.
- CHUK/IKBKB inhibits FOXO1 group by phosphorylation.
- CHUK/IKBKB inhibits PTEN.
- PTEN inhibits Phosphatidylinositol-3,4,5-trisphosphate by dephosphorylation.
- INS activates INSR.
- INSR activates IRS1/IRS2/IRS4.
- HOMER3 group (HOMER3, HOMER1, HOMER2, 141734215 [HOMER], 141735691 [HOMER]) indirectly activates PIK3CA group.
- SETD7 inhibits FOXO1 group by methylation.
- IL6 indirectly activates STAT3.
- STAT3 activates FOXO1 group.
- IL10 indirectly activates STAT3.
- CSNK1E activates FOXO1 group by phosphorylation.
- MAPK13 group (MAPK13, MAPK14, MAPK11, MAPK12) activates FOXO1 group by phosphorylation.
- CDK2 inhibits FOXO1 group by phosphorylation.
- USP7 inhibits FOXO1 group.
- FOXO1 group induces expression of CCNB1/CCNB2/CCNB3, CCND1/CCND2, CCNG2, CDKN1A/141737811 [CDKN1A], CDKN1B, RBL2, PLK1 group (PLK1, PLK2, PLK3, PLK4), GADD45B/GADD45G/GADD45A, FASLG, BCL2L11, TNFSF10, BCL6, BNIP3, ATG12, GABARAPL2/GABARAPL1, CAT, SOD2, ATM, PCK2/PCK1, G6PC3/G6PC1/G6PC2, IL7R, KLF2, S1PR1/S1PR4, RAG1/RAG2 and FBXO32/FBXO25.
- EGF activates EGFR.
- EGFR activates GRB2.
- GRB2 activates SOS1/SOS2.
- SOS1/SOS2 activates HRAS/KRAS/NRAS.
- HRAS/KRAS/NRAS activates BRAF/RAF1.
- BRAF/RAF1 activates MAP2K1/MAP2K2 by phosphorylation.
- MAP2K1/MAP2K2 activates MAPK1 by phosphorylation.
- MAPK1 inhibits FOXO1 group by phosphorylation.

[Genes]
- PIK3CA (141744440): (RefSeq) phosphatidylinositol 4,5-bisphosphate 3-kinase catalytic subunit alpha isoform [K00922; EC 2.7.1.153]
- PIK3CB (141745454): (RefSeq) phosphatidylinositol 4,5-bisphosphate 3-kinase catalytic subunit beta isoform [K00922; EC 2.7.1.153]
- PIK3CD (141751872): (RefSeq) phosphatidylinositol 4,5-bisphosphate 3-kinase catalytic subunit delta isoform isoform X1 [K00922; EC 2.7.1.153]
- G6PC3 (141732534): glucose-6-phosphatase [K01084; EC 3.1.3.9]
- G6PC1 (141732827): glucose-6-phosphatase [K01084; EC 3.1.3.9]
- G6PC2 (141746922): glucose-6-phosphatase [K01084; EC 3.1.3.9]
- PTEN (141744308): phosphatidylinositol-3,4,5-trisphosphate 3-phosphatase and dual-specificity protein phosphatase PTEN [K01110; EC 3.1.3.16, 3.1.3.48, 3.1.3.67]
- PCK2 (141735401): phosphoenolpyruvate carboxykinase (GTP) [K01596; EC 4.1.1.32]
- PCK1 (141750174): phosphoenolpyruvate carboxykinase (GTP) [K01596; EC 4.1.1.32]
- CDK2 (141734054): cyclin-dependent kinase 2 [K02206; EC 2.7.11.22]
- PIK3R2 (141734196): (RefSeq) phosphatidylinositol 3-kinase regulatory subunit beta [K02649]
- PIK3R1 (141735762): (RefSeq) phosphatidylinositol 3-kinase regulatory subunit alpha isoform X1 [K02649]
- PIK3R3 (141747995): (RefSeq) phosphatidylinositol 3-kinase regulatory subunit gamma isoform X1 [K02649]
- HRAS (141742684): (RefSeq) GTPase HRas [K02833]
- SOS1 (141740419): son of sevenless [K03099]
- SOS2 (141742100): son of sevenless [K03099]
- CAT (141742887): catalase [K03781; EC 1.11.1.6]
- SKP2 (141735863): F-box and leucine-rich repeat protein 1 (S-phase kinase-associated protein 2) [K03875]
- S1PR1 (141747677): sphingosine 1-phosphate receptor 1 [K04288]
- S1PR4 (141734169): sphingosine 1-phosphate receptor 4 [K04293]
- EGF (141744079): epidermal growth factor [K04357]
- EGFR (141739079): epidermal growth factor receptor [K04361; EC 2.7.10.1]
- GRB2 (141751355): (RefSeq) growth factor receptor-bound protein 2 [K04364]
- BRAF (141741609): B-Raf proto-oncogene serine/threonine-protein kinase [K04365; EC 2.7.11.1]
- RAF1 (141749475): RAF proto-oncogene serine/threonine-protein kinase [K04366; EC 2.7.11.1]
- MAP2K1 (141748285): mitogen-activated protein kinase kinase 1 [K04368; EC 2.7.12.2]
- MAP2K2 (141734236): mitogen-activated protein kinase kinase 2 [K04369; EC 2.7.12.2]
- MAPK1 (141750547): mitogen-activated protein kinase 1/3 [K04371; EC 2.7.11.24]
- TGFBR2 (141738919): TGF-beta receptor type-2 [K04388; EC 2.7.11.30]
- 141746859: TGF-beta receptor type-2 [K04388; EC 2.7.11.30]
- FASLG (141747445): tumor necrosis factor ligand superfamily member 6 [K04389]
- GADD45B (141734301): growth arrest and DNA-damage-inducible protein [K04402]
- GADD45G (141735951): growth arrest and DNA-damage-inducible protein [K04402]
- GADD45A (141747243): growth arrest and DNA-damage-inducible protein [K04402]
- STK4 (141750140): serine/threonine kinase 4 [K04411]
- MAPK10 (141744006): mitogen-activated protein kinase 8/9/10 (c-Jun N-terminal kinase) [K04440; EC 2.7.11.24]
- MAPK8 (141744685): mitogen-activated protein kinase 8/9/10 (c-Jun N-terminal kinase) [K04440; EC 2.7.11.24]
- MAPK9 (141749674): mitogen-activated protein kinase 8/9/10 (c-Jun N-terminal kinase) [K04440; EC 2.7.11.24]
- MAPK13 (141733657): p38 MAP kinase [K04441; EC 2.7.11.24]
- MAPK14 (141733658): p38 MAP kinase [K04441; EC 2.7.11.24]
- MAPK11 (141744897): p38 MAP kinase [K04441; EC 2.7.11.24]
- MAPK12 (141745002): p38 MAP kinase [K04441; EC 2.7.11.24]
- 141736789: RAC serine/threonine-protein kinase [K04456; EC 2.7.11.1]
- AKT3 (141740762): RAC serine/threonine-protein kinase [K04456; EC 2.7.11.1]
- AKT1 (141742183): RAC serine/threonine-protein kinase [K04456; EC 2.7.11.1]
- CHUK (141745203): inhibitor of nuclear factor kappa-B kinase subunit alpha [K04467; EC 2.7.11.10]
- NLK (141746811): nemo like kinase [K04468; EC 2.7.11.24]
- EP300 (141739968): E1A/CREB-binding protein [K04498; EC 2.3.1.48]
- CREBBP (141748002): E1A/CREB-binding protein [K04498; EC 2.3.1.48]
- 141734437: mothers against decapentaplegic homolog 4 [K04501]
- SMAD4 (141736500): mothers against decapentaplegic homolog 4 [K04501]
- CCND1 (141742873): G1/S-specific cyclin-D1 [K04503]
- INS (141741611): insulin [K04526]
- INSR (141734077): insulin receptor [K04527; EC 2.7.10.1]
- SOD2 (141740880): superoxide dismutase, Fe-Mn family [K04564; EC 1.15.1.1]
- TGFBR1 (141739103): TGF-beta receptor type-1 [K04674; EC 2.7.11.30]
- STAT3 (141732500): signal transducer and activator of transcription 3 [K04692]
- TNFSF10 (141744918): tumor necrosis factor ligand superfamily member 10 [K04721]
- ATM (141736216): serine-protein kinase ATM [K04728; EC 2.7.11.1]
- IL7R (141736260): interleukin 7 receptor [K05072]
- IGF1R (141748684): insulin-like growth factor 1 receptor [K05087; EC 2.7.10.1]
- IL6 (141738825): interleukin 6 [K05405]
- IL10 (141733638): interleukin 10 [K05443]
- IGF1 (141741271): insulin-like growth factor 1 [K05459]
- CCNB1 (141735940): G2/mitotic-specific cyclin-B1 [K05868]
- PDPK1 (141747199): (RefSeq) 3-phosphoinositide-dependent protein kinase 1 [K06276; EC 2.7.11.1]
- CDKN1B (141744256): cyclin-dependent kinase inhibitor 1B [K06624]
- CDKN1A (141733733): cyclin-dependent kinase inhibitor 1A [K06625]
- 141737811: cyclin-dependent kinase inhibitor 1A [K06625]
- PLK1 (141747089): polo-like kinase 1 [K06631; EC 2.7.11.21]
- MDM2 (141737833): (RefSeq) E3 ubiquitin-protein ligase Mdm2 isoform X1 [K06643; EC 2.3.2.27]
- IRS2 (141732521): insulin receptor substrate 2 [K07187]
- IRS4 (141748227): insulin receptor substrate 2 [K07187]
- 141735493: 5'-AMP-activated protein kinase catalytic subunit alpha-1-like isoform X1 [K07198; EC 2.7.11.31]
- PRKAA1 (141736171): (RefSeq) 5'-AMP-activated protein kinase catalytic subunit alpha-1 [K07198; EC 2.7.11.31]
- PRKAA2 (141747034): (RefSeq) 5'-AMP-activated protein kinase catalytic subunit alpha-2 isoform X1 [K07198; EC 2.7.11.31]
- PRKAB2 (141747134): 5'-AMP-activated protein kinase, regulatory beta subunit [K07199]
- PRKAB1 (141750662): 5'-AMP-activated protein kinase, regulatory beta subunit [K07199]
- PRKAG1 (141733957): 5'-AMP-activated protein kinase, regulatory gamma subunit [K07200]
- PRKAG2 (141738608): 5'-AMP-activated protein kinase, regulatory gamma subunit [K07200]
- PRKAG3 (141746104): 5'-AMP-activated protein kinase, regulatory gamma subunit [K07200]
- FOXO1 (141734703): forkhead box protein O1 [K07201]
- IKBKB (141733359): inhibitor of nuclear factor kappa-B kinase subunit beta [K07209; EC 2.7.11.10]
- STK11 (141734150): serine/threonine-protein kinase 11 [K07298; EC 2.7.11.1]
- KRAS (141743331): (RefSeq) GTPase KRas isoform X1 [K07827]
- NRAS (141733799): (RefSeq) GTPase NRas isoform X1 [K07828]
- ATG12 (141735815): (RefSeq) ubiquitin-like protein ATG12 [K08336]
- GABARAPL2 (141741672): (RefSeq) gamma-aminobutyric acid receptor-associated protein-like 2 [K08341]
- GABARAPL1 (141743913): (RefSeq) gamma-aminobutyric acid receptor-associated protein-like 1 [K08341]
- PLK2 (141736146): polo-like kinase 2 [K08861; EC 2.7.11.21]
- PLK3 (141747688): polo-like kinase 3 [K08862; EC 2.7.11.21]
- PLK4 (141743956): polo-like kinase 4 [K08863; EC 2.7.11.21]
- CSNK1E (141740436): casein kinase 1, epsilon [K08960; EC 2.7.11.1]
- FOXG1 (141742535): forkhead box protein G [K09385]
- FOXO3 (141741095): forkhead box protein O3 [K09408]
- CCNG2 (141743855): cyclin G2 [K10146]
- CCND2 (141744077): G1/S-specific cyclin-D2 [K10151]
- FBXO32 (141739800): F-box protein 25/32 [K10305]
- FBXO25 (141741295): F-box protein 25/32 [K10305]
- RAG1 (141741577): V(D)J recombination-activating protein 1 [K10628; EC 2.3.2.27]
- RAG2 (141742326): recombination-activating protein 2 [K10988]
- SETD7 (141743886): [histone H3]-lysine4 N-methyltransferase [K11431; EC 2.1.1.364]
- USP7 (141748008): ubiquitin carboxyl-terminal hydrolase 7 [K11838; EC 3.4.19.12]
- FOXO4 (141748225): forkhead box protein O4 [K12358]
- SGK1 (141740980): serum/glucocorticoid-regulated kinase 1 [K13302; EC 2.7.11.1]
- SGK2 (141750525): serum/glucocorticoid-regulated kinase 2 [K13303; EC 2.7.11.1]
- SGK3 (141739593): serum/glucocorticoid-regulated kinase 3 [K13304; EC 2.7.11.1]
- TGFB2 (141740494): transforming growth factor beta-2 [K13376]
- TGFB3 (141742613): transforming growth factor beta-3 [K13377]
- HOMER3 (141734083): homer [K15010]
- 141734215: homer [K15010]
- 141735691: homer [K15010]
- HOMER1 (141736488): homer [K15010]
- HOMER2 (141748595): homer [K15010]
- BNIP3 (141744360): (RefSeq) BCL2/adenovirus E1B 19 kDa protein-interacting protein 3 [K15464]
- BCL6 (141744807): B-cell lymphoma 6 protein [K15618]
- IRS1 (141745008): insulin receptor substrate 1 [K16172]
- RBL2 (141741920): retinoblastoma-like protein 2 [K16332]
- BCL2L11 (141740270): Bcl-2-like protein 11 [K16341]
- KLF2 (141734323): krueppel-like factor 2 [K17845]
- FOXO6 (141733163): forkhead box protein O6 [K17847]
- CCNB2 (141748140): G2/mitotic-specific cyclin-B2 [K21770]
- CCNB3 (141748920): G2/mitotic-specific cyclin-B3 [K21771]
- SMAD3 (141748356): mothers against decapentaplegic homolog 3 [K23605]
